L-leucine biosynthesis in [Pantoea] beijingensis

Class: Amino-acid biosynthesis. Proteins placed by automatic annotation (unreviewed entries).

Sub-pathway: L-leucine from 3-methyl-2-oxobutanoate
Step 1 of 4: 2-isopropylmalate synthase (EC 2.3.3.13). Genes: leuA (ED28_18835, A0A443I8W6)
  3-methyl-2-oxobutanoate + acetyl-CoA + H2O = (2S)-2-isopropylmalate + CoA + H(+) [RHEA:21524]
Step 2 of 4: 3-isopropylmalate dehydratase (EC 4.2.1.33). Genes: leuD (ED28_17165, A0A443I915), leuC (ED28_17160, A0A443I976), leuD (ED28_18850, A0A443I9B1), leuC (ED28_18845, A0A443I9G4)
  (2R,3S)-3-isopropylmalate = (2S)-2-isopropylmalate [RHEA:32287]
Step 3 of 4: 3-isopropylmalate dehydrogenase (EC 1.1.1.85). Genes: leuB (ED28_18840, A0A443I8Y3)
  (2R,3S)-3-isopropylmalate + NAD(+) = 4-methyl-2-oxopentanoate + CO2 + NADH [RHEA:32271]
Step 4 of 4: branched-chain-amino-acid transaminase (EC 2.6.1.42). Genes: ilvE (ED28_06540, A0A443IFF5)
  L-leucine + 2-oxoglutarate = 4-methyl-2-oxopentanoate + L-glutamate [RHEA:18321]
  L-isoleucine + 2-oxoglutarate = (S)-3-methyl-2-oxopentanoate + L-glutamate [RHEA:24801]
  L-valine + 2-oxoglutarate = 3-methyl-2-oxobutanoate + L-glutamate [RHEA:24813]
